Organism: Sulfurospirillum barnesii SES-3. Proteins placed by automatic annotation (unreviewed entries).

Sub-pathway: L-glutamate from L-proline
Step 2 of 2: L-glutamate gamma-semialdehyde dehydrogenase (EC 1.2.1.88). Genes: Sulba_0372 (I3XUS2)
  L-glutamate 5-semialdehyde + NAD(+) + H2O = L-glutamate + NADH + 2 H(+) [RHEA:30235]

Pathway: L-proline degradation into L-glutamate (amino-acid degradation) in Sulfurospirillum barnesii SES-3.
